Cofactor and Prosthetic Group Biosynthesis in Corynebacterium lubricantis DSM 45231
Subsystem of EMBL GEMs Corynebacterium lubricantis DSM 45231, a genome-scale metabolic model of Corynebacterium lubricantis DSM 45231. It holds 106 reactions and 95 genes.
The model file names no subsystems; reactions are grouped by the subsystem or pathway that their identifiers have in BiGG, VMH, KEGG or MetaCyc, so a group may be only a fragment of its pathway.

1. 4-aminobenzoate synthase (ADCL), EC 4.1.3.38
   4-amino-4-deoxychorismate -> 4-Aminobenzoate + H+ + Pyruvate  (cytosol)
   Genes: WP_018295610.1 or WP_018297390.1

2. Dihydropteroate synthase (DHPS2), EC 2.5.1.15
   4-Aminobenzoate + 6-hydroxymethyl-dihydropterin pyrophosphate -> Dihydropteroate + Diphosphate  (cytosol)
   Genes: WP_026196290.1 or WP_033377652.1

3. Dihydrofolate synthase (DHFS), EC 6.3.2.17
   ATP + Dihydropteroate + L-Glutamate -> ADP + 7,8-Dihydrofolate + H+ + Phosphate  (cytosol)
   Genes: WP_018296388.1

4. Dihydrofolate reductase (DHFR), EC 1.5.1.3
   7,8-Dihydrofolate + H+ + NADPH <-> NADP+ + 5,6,7,8-Tetrahydrofolate  (cytosol)
   Genes: WP_018297599.1

5. 1-deoxy-D-xylulose 5-phosphate synthase (DXPS), EC 2.2.1.7
   Glyceraldehyde 3-phosphate + H+ + Pyruvate -> CO2 + 1-deoxy-D-xylulose 5-phosphate  (cytosol)
   Genes: WP_018295661.1

6. 1-deoxy-D-xylulose reductoisomerase (DXPRIi), EC 1.1.1.267
   1-deoxy-D-xylulose 5-phosphate + H+ + NADPH -> 2-C-methyl-D-erythritol 4-phosphate + NADP+  (cytosol)
   Genes: WP_018298042.1

7. 2-C-methyl-D-erythritol 4-phosphate cytidylyltransferase (MEPCT), EC 2.7.7.60
   2-C-methyl-D-erythritol 4-phosphate + CTP + H+ -> 4-(cytidine 5'-diphospho)-2-C-methyl-D-erythritol + Diphosphate  (cytosol)
   Genes: WP_083912638.1

8. 4-(cytidine 5'-diphospho)-2-C-methyl-D-erythritol kinase (CDPMEK), EC 2.7.1.148
   4-(cytidine 5'-diphospho)-2-C-methyl-D-erythritol + ATP -> 2-phospho-4-(cytidine 5'-diphospho)-2-C-methyl-D-erythritol + ADP + H+  (cytosol)
   Genes: WP_018297541.1

9. 2-C-methyl-D-erythritol 2,4-cyclodiphosphate synthase (MECDPS), EC 4.6.1.12
   2-phospho-4-(cytidine 5'-diphospho)-2-C-methyl-D-erythritol -> 2-C-methyl-D-erythritol 2,4-cyclodiphosphate + CMP  (cytosol)
   Genes: WP_018297351.1

10. 2C-methyl-D-erythritol 2,4 cyclodiphosphate dehydratase (MECDPDH2)
   2-C-methyl-D-erythritol 2,4-cyclodiphosphate + NADH -> 1-hydroxy-2-methyl-2-(E)-butenyl 4-diphosphate + H2O + NAD+  (cytosol)
   Genes: WP_018298040.1

11. 1-hydroxy-2-methyl-2-(E)-butenyl 4-diphosphate reductase (dmpp) (DMPPS), EC 1.17.1.2
   H+ + 1-hydroxy-2-methyl-2-(E)-butenyl 4-diphosphate + NADH -> Dimethylallyl diphosphate + H2O + NAD+  (cytosol)
   Genes: WP_018296352.1 or WP_018297466.1

12. Dimethylallyltranstransferase (DMATT), EC 2.5.1.1
   Dimethylallyl diphosphate + Isopentenyl diphosphate -> Geranyl diphosphate + Diphosphate  (cytosol)
   Genes: WP_018297093.1 or WP_018297807.1

13. Geranyltranstransferase (GRTT), EC 2.5.1.10
   Geranyl diphosphate + Isopentenyl diphosphate -> Farnesyl diphosphate + Diphosphate  (cytosol)
   Genes: WP_018296672.1 or WP_018297483.1 or WP_018297807.1

14. Octaprenyl pyrophosphate synthase (OCTDPS), EC 2.5.1.90
   Farnesyl diphosphate + 5 Isopentenyl diphosphate -> All-trans-Octaprenyl diphosphate + 5 Diphosphate  (cytosol)
   Genes: WP_018297807.1

15. 1,4-dihydroxy-2-naphthoate octaprenyltransferase (DHNAOT)
   1,4-Dihydroxy-2-naphthoate + All-trans-Octaprenyl diphosphate -> 2-Demethylmenaquinone 8 + CO2 + H+ + Diphosphate  (cytosol)
   Genes: WP_018297827.1

16. S-adenosylmethione:2-demethylmenaquinone methyltransferase (AMMQT8_2)
   2-Demethylmenaquinone 8 + S-Adenosyl-L-methionine -> S-Adenosyl-L-homocysteine + H+ + Menaquinone 8  (cytosol)
   Genes: WP_018295946.1 or WP_018296569.1

17. Isopentenyl-diphosphate D-isomerase (IPDDI), EC 5.3.3.2
   Isopentenyl diphosphate <-> Dimethylallyl diphosphate  (cytosol)
   Genes: WP_018296067.1

18. 1-hydroxy-2-methyl-2-(E)-butenyl 4-diphosphate reductase (ipdp) (IPDPS), EC 1.17.1.2
   H+ + 1-hydroxy-2-methyl-2-(E)-butenyl 4-diphosphate + NADH -> H2O + Isopentenyl diphosphate + NAD+  (cytosol)
   Genes: WP_018296352.1 or WP_018297466.1

19. Pyridoxine 5'-phosphate synthase (PDX5PS)
   1-deoxy-D-xylulose 5-phosphate + NAD+ + O-Phospho-4-hydroxy-L-threonine -> CO2 + H+ + 2 H2O + NADH + Pyridoxine 5'-phosphate + Phosphate  (cytosol)

20. Pyridoxine 5'-phosphate oxidase (PDX5POi), EC 1.4.3.5
   O2 + Pyridoxine 5'-phosphate -> Hydrogen peroxide + Pyridoxal 5'-phosphate  (cytosol)
   Genes: WP_018296435.1 or WP_018296572.1

21. D-alanine transaminase (ALATA_D2)
   D-Alanine + Pyridoxal 5'-phosphate -> Pyridoxamine 5'-phosphate + Pyruvate  (cytosol)

22. Hypothetical enyme (HYPOE), EC 3.1.3.74
   H2O + Pyridoxamine 5'-phosphate -> Phosphate + Pyridoxamine  (cytosol)
   Genes: WP_018296522.1

23. Pyridoxamine kinase (PYDAMK), EC 2.7.1.35
   ATP + Pyridoxamine -> ADP + H+ + Pyridoxamine 5'-phosphate  (cytosol)
   Genes: WP_026196093.1

24. Pyridoxamine 5'-phosphate oxidase (PYAM5PO), EC 1.4.3.5
   H2O + O2 + Pyridoxamine 5'-phosphate -> Hydrogen peroxide + Ammonium + Pyridoxal 5'-phosphate  (cytosol)
   Genes: WP_018296435.1 or WP_018296572.1

25. Pyridoxal 5-phosphate phosphatase (PYDXPP), EC 3.1.3.74
   H2O + Pyridoxal 5'-phosphate -> Phosphate + Pyridoxal  (cytosol)
   Genes: WP_018295927.1 or WP_018296309.1 or WP_018296522.1 or WP_018297535.1 or WP_026196093.1

26. Pyridoxal kinase (PYDXK), EC 2.7.1.35
   ATP + Pyridoxal -> ADP + H+ + Pyridoxal 5'-phosphate  (cytosol)
   Genes: WP_018296050.1 or WP_026196093.1

27. Pyridoxine 5-phosphate phosphatase (PDXPP), EC 3.1.3.74
   H2O + Pyridoxine 5'-phosphate -> Phosphate + Pyridoxine  (cytosol)
   Genes: WP_018296309.1 or WP_018296522.1 or WP_026196093.1

28. Pyridoxine kinase (PYDXNK), EC 2.7.1.35
   ATP + Pyridoxine -> ADP + H+ + Pyridoxine 5'-phosphate  (cytosol)
   Genes: WP_026196093.1

29. Thiazole phosphate synthesis (THZPSN)
   ATP + L-Cysteine + 1-deoxy-D-xylulose 5-phosphate + L-Tyrosine -> 4-Methyl-5-(2-phosphoethyl)-thiazole + L-Alanine + AMP + CO2 + H+ + H2O + Diphosphate + 4-Hydroxy-benzyl alcohol  (cytosol)
   Genes: WP_018298067.1 or WP_018298069.1

30. Thiamine-phosphate diphosphorylase (TMPPP), EC 2.5.1.3
   2-Methyl-4-amino-5-hydroxymethylpyrimidine diphosphate + 4-Methyl-5-(2-phosphoethyl)-thiazole + H+ -> Diphosphate + Thiamin monophosphate  (cytosol)
   Genes: WP_018298066.1

31. Thiamine-phosphate kinase (TMPK), EC 2.7.4.16
   ATP + Thiamin monophosphate -> ADP + Thiamine diphosphate  (cytosol)
   Genes: WP_018296369.1

32. 2-oxoglutarate decarboxylase (OXGDC2), EC 4.1.1.71
   2-Oxoglutarate + H+ + Thiamine diphosphate -> CO2 + Succinate semialdehyde-thiamin diphosphate anion  (cytosol)
   Genes: WP_018297812.1

33. 2-succinyl-6-hydroxy-2,4-cyclohexadiene 1-carboxylate synthase (SHCHCS2)
   Isochorismate + Succinate semialdehyde-thiamin diphosphate anion -> 2-Succinyl-6-hydroxy-2,4-cyclohexadiene-1-carboxylate + Pyruvate + Thiamine diphosphate  (cytosol)
   Genes: WP_018297812.1

34. O-succinylbenzoate-CoA synthase (SUCBZS), EC 4.2.1.113
   2-Succinyl-6-hydroxy-2,4-cyclohexadiene-1-carboxylate -> H2O + O-Succinylbenzoate  (cytosol)
   Genes: WP_018297814.1

35. O-succinylbenzoate-CoA ligase (SUCBZL), EC 6.2.1.26
   ATP + CoA + O-Succinylbenzoate -> AMP + Diphosphate + O-Succinylbenzoyl-CoA  (cytosol)
   Genes: WP_018297826.1

36. 1,4-dihydroxy-2-napthoyl-CoA synthase (DHNCOAS)
   H+ + O-Succinylbenzoyl-CoA -> 1,4-dihydroxy-2-napthoyl-CoA + H2O  (cytosol)
   Genes: WP_018296227.1

37. 1,4-dihydroxy-2-napthoyl-CoA thioesterase (DHNCOAT)
   1,4-dihydroxy-2-napthoyl-CoA + H2O -> CoA + 1,4-Dihydroxy-2-naphthoate + H+  (cytosol)

38. Naphthoate synthase (NPHS), EC 4.1.3.36
   O-Succinylbenzoyl-CoA -> CoA + 1,4-Dihydroxy-2-naphthoate  (cytosol)
   Genes: WP_018296227.1 or WP_018297816.1

39. Thiamin pyrophosphatase (TDP), EC 3.6.1.15
   H2O + Thiamine diphosphate -> H+ + Phosphate + Thiamin monophosphate  (cytosol)
   Genes: WP_083912674.1

40. S-adenosylmethione:2-demthylmenaquinole methyltransferase (menaquinone 8) (AMMQLT8), EC 2.1.1.163
   2-Demethylmenaquinol 8 + S-Adenosyl-L-methionine -> S-Adenosyl-L-homocysteine + H+ + Menaquinol 8  (cytosol)
   Genes: WP_018295946.1

41. 4-amino-2-methyl-5-phosphomethylpyrimidine synthetase (AMPMS)
   5-amino-1-(5-phospho-D-ribosyl)imidazole + H2O -> 4-Amino-2-methyl-5-phosphomethylpyrimidine + 2 Formate + 4 H+  (cytosol)
   Genes: WP_018297212.1

42. Phosphomethylpyrimidine kinase (PMPK), EC 2.7.4.7
   4-Amino-2-methyl-5-phosphomethylpyrimidine + ATP -> 2-Methyl-4-amino-5-hydroxymethylpyrimidine diphosphate + ADP  (cytosol)
   Genes: WP_018295476.1

43. 2-Methyl-4-amino-5-hydroxymethylpyrimidine diphosphatase (2MAHMP)
   2-Methyl-4-amino-5-hydroxymethylpyrimidine diphosphate + H2O -> 4-Amino-2-methyl-5-phosphomethylpyrimidine + H+ + Phosphate  (cytosol)
   Genes: WP_018297535.1 or WP_083912674.1

44. 4-amino-2-methyl-5-phosphomethylpyrimidine synthetase (AMPMS2)
   5-amino-1-(5-phospho-D-ribosyl)imidazole + H2O + NAD+ -> 4-Amino-2-methyl-5-phosphomethylpyrimidine + 2 Formate + 3 H+ + NADH  (cytosol)
   Genes: WP_018297212.1 or WP_018297222.1

45. Aspartate 1-decarboxylase (ASP1DC), EC 4.1.1.15
   L-Aspartate + H+ -> Beta-Alanine + CO2  (cytosol)
   Genes: WP_033377859.1

46. Pantothenate synthase (PANTS), EC 6.3.2.1
   Beta-Alanine + ATP + (R)-Pantoate -> AMP + H+ + (R)-Pantothenate + Diphosphate  (cytosol)
   Genes: WP_018296611.1 or WP_018297322.1

47. Pantothenate kinase (PNTK), EC 2.7.1.33
   ATP + (R)-Pantothenate -> D-4'-Phosphopantothenate + ADP + H+  (cytosol)
   Genes: WP_026196310.1

48. Phosphopantothenate-cysteine ligase (PPNCL2), EC 6.3.2.5
   D-4'-Phosphopantothenate + CTP + L-Cysteine -> N-((R)-4-Phosphopantothenoyl)-L-cysteine + CMP + H+ + Diphosphate  (cytosol)
   Genes: WP_018295587.1

49. Phosphopantothenoylcysteine decarboxylase (PPCDC), EC 4.1.1.36
   N-((R)-4-Phosphopantothenoyl)-L-cysteine + H+ -> CO2 + Pantetheine 4'-phosphate  (cytosol)
   Genes: WP_018295587.1

50. Pantetheine-phosphate adenylyltransferase (PTPATi), EC 2.7.7.3
   ATP + H+ + Pantetheine 4'-phosphate -> Dephospho-CoA + Diphosphate  (cytosol)
   Genes: WP_018296364.1

51. Dephospho-CoA kinase (DPCOAK), EC 2.7.1.24
   ATP + Dephospho-CoA -> ADP + CoA + H+  (cytosol)
   Genes: WP_018296351.1

52. L-aspartate oxidase (ASPO5), EC 1.5.99
   L-Aspartate + Fumarate -> H+ + Iminoaspartate + Succinate  (cytosol)

53. Quinolinate synthase (QULNS), EC 2.5.1.72
   Dihydroxyacetone phosphate + Iminoaspartate -> 2 H2O + Phosphate + Quinolinate  (cytosol)
   Genes: WP_018296100.1

54. Nicotinate-nucleotide diphosphorylase (carboxylating) (NNDPR), EC 2.4.2.19
   2 H+ + 5-Phospho-alpha-D-ribose 1-diphosphate + Quinolinate -> CO2 + Nicotinate D-ribonucleotide + Diphosphate  (cytosol)
   Genes: WP_018296099.1

55. Biotin synthase (ala-L producing) (BTS2)
   L-Cysteine + Dethiobiotin -> L-Alanine + Biotin + 2 H+  (cytosol)
   Genes: WP_018296607.1

56. Biotin synthase (BTS3r), EC 2.8.1.6
   Dethiobiotin + 2 Sulfur <-> Biotin + Hydrogen sulfide  (cytosol)
   Genes: WP_018296607.1

57. Chorismate pyruvate lyase (CHRPL), EC 4.1.3.40
   Chorismate -> 4-Hydroxybenzoate + Pyruvate  (cytosol)

58. 3,4-Dihydroxy-2-butanone-4-phosphate synthase (DB4PS), EC 4.1.99.12
   D-Ribulose 5-phosphate -> 3,4-dihydroxy-2-butanone 4-phosphate + Formate + H+  (cytosol)

59. Riboflavin synthase (RBFSa), EC 2.5.1.78
   4-(1-D-Ribitylamino)-5-aminouracil + 3,4-dihydroxy-2-butanone 4-phosphate -> 6,7-Dimethyl-8-(1-D-ribityl)lumazine + 2 H2O + Phosphate  (cytosol)
   Genes: WP_018295577.1 and WP_018295579.1

60. Riboflavin synthase (RBFSb), EC 2.5.1.9
   2 6,7-Dimethyl-8-(1-D-ribityl)lumazine -> 4-(1-D-Ribitylamino)-5-aminouracil + Riboflavin  (cytosol)
   Genes: WP_018295577.1 and WP_018295579.1

61. Riboflavin kinase (RBFK), EC 2.7.1.26
   ATP + Riboflavin -> ADP + FMN + H+  (cytosol)
   Genes: WP_018295514.1 or WP_018298008.1

62. FMN adenylyltransferase (FMNAT), EC 2.7.7.2
   ATP + FMN + H+ -> FAD + Diphosphate  (cytosol)
   Genes: WP_018298008.1

63. FMN reductase (FMNRx), EC 1.5.1.42
   FMN + H+ + NADH -> Reduced FMN + NAD+  (cytosol)
   Genes: WP_018295620.1 or WP_018297519.1 or WP_018298181.1

64. FMN reductase (FMNRx2), EC 1.5.1.39
   FMN + H+ + NADPH -> Reduced FMN + NADP+  (cytosol)
   Genes: WP_018295620.1 or WP_018297519.1

65. Erythrose 4-phosphate dehydrogenase (E4PD), EC 1.2.1.72
   D-Erythrose 4-phosphate + H2O + NAD+ <-> 4-Phospho-D-erythronate + 2 H+ + NADH  (cytosol)
   Genes: WP_018295571.1

66. Erythronate 4-phosphate (4per) dehydrogenase (PERD), EC 1.1.1.290
   4-Phospho-D-erythronate + NAD+ <-> H+ + NADH + 2-Oxo-3-hydroxy-4-phosphobutanoate  (cytosol)

67. O-Phospho-4-hydroxy-L-threonine:2-oxoglutarate aminotransferase (OHPBAT), EC 2.6.1.52
   L-Glutamate + 2-Oxo-3-hydroxy-4-phosphobutanoate <-> 2-Oxoglutarate + O-Phospho-4-hydroxy-L-threonine  (cytosol)
   Genes: WP_018297608.1

68. Glutathione oxidoreductase (GTHOr), EC 1.8.1.7
   Oxidized glutathione + H+ + NADPH <-> 2 Reduced glutathione + NADP+  (cytosol)
   Genes: WP_018295622.1 or WP_018298035.1

69. GTP cyclohydrolase I (GTPCI), EC 3.5.4.16
   GTP + H2O -> 2-Amino-4-hydroxy-6-(erythro-1,2,3-trihydroxypropyl)dihydropteridine triphosphate + Formate + H+  (cytosol)
   Genes: WP_033378042.1

70. Dihydroneopterin triphosphate pyrophosphatase (DNTPPA), EC 3.6.1.67
   2-Amino-4-hydroxy-6-(erythro-1,2,3-trihydroxypropyl)dihydropteridine triphosphate + H2O -> Dihydroneopterin monophosphate + H+ + Diphosphate  (cytosol)
   Genes: WP_018296675.1 or WP_018297548.1

71. Dihydroneopterin monophosphate dephosphorylase (DNMPPA), EC 3.6.1.-
   Dihydroneopterin monophosphate + H2O -> Dihydroneopterin + Phosphate  (cytosol)
   Genes: WP_018296675.1 or WP_018297548.1

72. Dihydroneopterin aldolase reversible (DHNPA2r), EC 4.1.2.25
   Dihydroneopterin <-> 6-hydroxymethyl dihydropterin + Glycolaldehyde  (cytosol)
   Genes: WP_018297317.1

73. 6-hydroxymethyl-dihydropterin pyrophosphokinase (HPPK2), EC 2.7.6.3
   6-hydroxymethyl dihydropterin + ATP -> 6-hydroxymethyl-dihydropterin pyrophosphate + AMP + H+  (cytosol)

74. GTP cyclohydrolase II (25drapp) (GTPCII2), EC 3.5.4.25
   GTP + 3 H2O -> 2,5-Diamino-6-(ribosylamino)-4-(3H)-pyrimidinone 5'-phosphate + Formate + 2 H+ + Diphosphate  (cytosol)

75. Diaminohydroxyphosphoribosylaminopryrimidine deaminase (25drapp) (DHPPDA2), EC 3.5.4.26
   2,5-Diamino-6-(ribosylamino)-4-(3H)-pyrimidinone 5'-phosphate + H+ + H2O -> 5-Amino-6-(5'-phosphoribosylamino)uracil + Ammonium  (cytosol)
   Genes: WP_018295580.1

76. 5-amino-6-(5-phosphoribosylamino)uracil reductase (APRAUR), EC 1.1.1.193
   5-Amino-6-(5'-phosphoribosylamino)uracil + H+ + NADPH -> 5-Amino-6-(5'-phosphoribitylamino)uracil + NADP+  (cytosol)

77. Pyrimidine phosphatase (PMDPHT), EC 3.1.3.-
   5-Amino-6-(5'-phosphoribitylamino)uracil + H2O -> 4-(1-D-Ribitylamino)-5-aminouracil + Phosphate  (cytosol)

78. GTP diphosphokinase (GTPDPK), EC 2.7.6.5
   ATP + GTP -> AMP + Guanosine 3'-diphosphate 5'-triphosphate + H+  (cytosol)
   Genes: WP_018297049.1 or WP_026196019.1

79. Guanosine 3'-diphosphate 5'-triphosphate 3'-diphosphatase (GDPTPDP), EC 3.1.7.2
   Guanosine 3'-diphosphate 5'-triphosphate + H2O -> GTP + Diphosphate  (cytosol)
   Genes: WP_033377730.1

80. Guanosine-5'-triphosphate,3'-diphosphate diphosphatase (GTPDPDP), EC 3.6.1.40
   Guanosine 3'-diphosphate 5'-triphosphate + H2O -> H+ + Phosphate + Guanosine 3',5'-bis(diphosphate)  (cytosol)
   Genes: WP_018296027.1

81. Guanosine-3',5'-bis(diphosphate) 3'-diphosphatase (PPGPPDP), EC 3.1.7.2
   H2O + Guanosine 3',5'-bis(diphosphate) -> GDP + Diphosphate  (cytosol)
   Genes: WP_033377730.1

82. Hydroxymethylpyrimidine kinase (ATP) (HMPK1), EC 2.7.1.49
   4-Amino-5-hydroxymethyl-2-methylpyrimidine + ATP -> 4-Amino-2-methyl-5-phosphomethylpyrimidine + ADP + H+  (cytosol)
   Genes: WP_018295476.1 or WP_026196093.1

83. Isochorismate synthase (ICHORS), EC 5.4.4.2
   Chorismate <-> Isochorismate  (cytosol)
   Genes: WP_026196031.1

84. 3-methyl-2-oxobutanoate hydroxymethyltransferase (MOHMT), EC 2.1.2.11
   3-Methyl-2-oxobutanoate + H2O + 5,10-Methylenetetrahydrofolate -> 2-Dehydropantoate + 5,6,7,8-Tetrahydrofolate  (cytosol)
   Genes: WP_018296612.1

85. 2-dehydropantoate 2-reductase (DPR), EC 1.1.1.169
   2-Dehydropantoate + H+ + NADPH -> NADP+ + (R)-Pantoate  (cytosol)
   Genes: WP_018296847.1

86. NAD diphosphatase (NADDP), EC 3.6.1.9
   H2O + NAD+ -> AMP + 2 H+ + NMN  (cytosol)
   Genes: WP_018295755.1 or WP_018296165.1

87. Nicotinamide-nucleotide adenylyltransferase (NMNAT), EC 2.7.7.18
   ATP + H+ + NMN -> NAD+ + Diphosphate  (cytosol)

88. NAD kinase (NADK), EC 2.7.1.23
   ATP + NAD+ -> ADP + H+ + NADP+  (cytosol)
   Genes: WP_018295437.1

89. NAD synthase (nh3) (NADS1), EC 6.3.1.5
   ATP + Deamino-NAD+ + Ammonium -> AMP + H+ + NAD+ + Diphosphate  (cytosol)
   Genes: WP_026196240.1

90. Nicotinamidase (NNAM), EC 3.5.1.19
   H2O + Nicotinamide -> Nicotinate + Ammonium  (cytosol)
   Genes: WP_018296215.1

91. Nicotinic acid mononucleotide pyrophosphorylase (NAMNPP), EC 6.3.4.21
   ATP + H2O + Nicotinate + 5-Phospho-alpha-D-ribose 1-diphosphate -> ADP + Nicotinate D-ribonucleotide + Phosphate + Diphosphate  (cytosol)
   Genes: WP_026196122.1

92. Ribosylnicotinamide kinase (RNMK), EC 2.7.1.22
   ATP + N Ribosylnicotinamide C11H15N2O5 -> ADP + H+ + NMN  (cytosol)
   Genes: WP_018296459.1

93. Coproporphyrinogen oxidase (O2 required) (CPPPGO), EC 1.3.3.3
   Coproporphyrinogen III + 2 H+ + O2 -> 2 CO2 + 2 H2O + Protoporphyrinogen IX  (cytosol)
   Genes: WP_018296059.1

94. Protoporphyrinogen oxidase (aerobic) (PPPGO), EC 1.3.3.4
   1.5 O2 + Protoporphyrinogen IX -> 3 H2O + Protoporphyrin  (cytosol)
   Genes: WP_018297841.1 or WP_033377670.1

95. Ferrochelatase (FCLT), EC 4.99.1.1
   Fe2+ + Protoporphyrin -> 2 H+ + Protoheme  (cytosol)
   Genes: WP_018295533.1

96. Glutamate-1-semialdehyde aminotransferase (G1SAT), EC 5.4.3.8
   L-Glutamate 1-semialdehyde <-> 5-Amino-4-oxopentanoate  (cytosol)
   Genes: WP_026196354.1

97. Porphobilinogen synthase (PPBNGS), EC 4.2.1.24
   2 5-Amino-4-oxopentanoate -> H+ + 2 H2O + Porphobilinogen  (cytosol)
   Genes: WP_026196357.1

98. Hydroxymethylbilane synthase (HMBS), EC 4.3.1.8
   H2O + 4 Porphobilinogen -> Hydroxymethylbilane + 4 Ammonium  (cytosol)
   Genes: WP_018297851.1

99. Uroporphyrinogen-III synthase (UPP3S), EC 4.2.1.75
   Hydroxymethylbilane -> H2O + Uroporphyrinogen III  (cytosol)
   Genes: WP_018297849.1

100. Uroporphyrinogen methyltransferase (UPP3MT), EC 2.1.1.107
   2 S-Adenosyl-L-methionine + Uroporphyrinogen III -> 2 S-Adenosyl-L-homocysteine + Dihydrosirohydrochlorin + H+  (cytosol)
   Genes: WP_018298030.1

101. Sirohydrochlorin dehydrogenase (NAD) (SHCHD2), EC 1.3.1.76
   Dihydrosirohydrochlorin + NAD+ -> H+ + NADH + Sirohydrochlorin  (cytosol)
   Genes: WP_018298030.1

102. Sirohydrochlorin ferrochelatase (SHCHF), EC 4.99.1.4
   Fe2+ + Sirohydrochlorin -> 3 H+ + Siroheme  (cytosol)
   Genes: WP_018298030.1

103. SHCHD3
   Dihydrosirohydrochlorin + NAD+ -> H+ + NADH + Sirohydrochlorin 2  (cytosol)
   Genes: WP_018298030.1

104. Uroporphyrinogen decarboxylase (uroporphyrinogen III) (UPPDC1), EC 4.1.1.37
   4 H+ + Uroporphyrinogen III -> 4 CO2 + Coproporphyrinogen III  (cytosol)
   Genes: WP_026196356.1

105. Glutamyl-tRNA reductase (GLUTRR), EC 1.2.1.70
   L-Glutamyl-tRNA(Glu) + H+ + NADPH -> L-Glutamate 1-semialdehyde + NADP+ + TRNA (Glu)  (cytosol)
   Genes: WP_083912662.1

106. Glutamyl-tRNA synthetase (GLUTRS), EC 6.1.1.24
   ATP + L-Glutamate + TRNA (Glu) -> AMP + L-Glutamyl-tRNA(Glu) + Diphosphate  (cytosol)
   Genes: WP_026196216.1